CAMK1G: predicted functional interactions
Reactome functional interaction network. Organism: Homo sapiens.

- CAMK1G has a predicted functional interaction (classifier score) with CAMK1 (0.95), CAMK1D (0.95), CAMKV (0.92), MAP2K5 (0.92), MAPK6 (0.90), PKN3 (0.90), PNCK (0.92), PPM1J (0.90), PPM1M (0.90).